Organism: Mycobacterium palustre. Proteins placed by automatic annotation (unreviewed entries).

Member: 3-carboxyethylcatechol 2,3-dioxygenase (EC 1.13.11.16). Genes: mhpB (AWC19_25130, A0A1X1ZZF9)
  3-(2,3-dihydroxyphenyl)propanoate + O2 = (2Z,4E)-2-hydroxy-6-oxonona-2,4-dienedioate + H(+) [RHEA:23840]
  (2E)-3-(2,3-dihydroxyphenyl)prop-2-enoate + O2 = (2Z,4E,7E)-2-hydroxy-6-oxonona-2,4,7-trienedioate + H(+) [RHEA:25054]
Member: 3-(3-hydroxy-phenyl)propanoic acid hydroxylase (EC 1.14.13.127). Genes: mhpA (AWC19_25135, A0A1X2A0I2)
  3-(3-hydroxyphenyl)propanoate + NADH + O2 + H(+) = 3-(2,3-dihydroxyphenyl)propanoate + NAD(+) + H2O [RHEA:24785]
  (2E)-3-(3-hydroxyphenyl)prop-2-enoate + NADH + O2 + H(+) = (2E)-3-(2,3-dihydroxyphenyl)prop-2-enoate + NAD(+) + H2O [RHEA:27846]

Pathway: 3-phenylpropanoate degradation (aromatic compound metabolism) in Mycobacterium palustre.
